Protoporphyrin-IX biosynthesis in Setaria italica

Class: Porphyrin-containing compound metabolism. Proteins placed by automatic annotation (unreviewed entries).

Sub-pathway: 5-aminolevulinate from L-glutamyl-tRNA(Glu)
Step 1 of 2: glutamyl-tRNA reductase (EC 1.2.1.70). Genes: LOC101762832 (K4A8A1)
  (S)-4-amino-5-oxopentanoate + tRNA(Glu) + NADP(+) = L-glutamyl-tRNA(Glu) + NADPH + H(+) [RHEA:12344]
Step 2 of 2: glutamate-1-semialdehyde 2,1-aminomutase (EC 5.4.3.8). Genes: LOC101775096 (K3Z5K2)
  (S)-4-amino-5-oxopentanoate = 5-aminolevulinate [RHEA:14265]

Sub-pathway: coproporphyrinogen-III from 5-aminolevulinate
Step 1 of 4: porphobilinogen synthase (EC 4.2.1.24). Genes: LOC101755545 (K3XX34)
  2 5-aminolevulinate = porphobilinogen + 2 H2O + H(+) [RHEA:24064]
Step 3 of 4: uroporphyrinogen-III synthase (EC 4.2.1.75). Genes: LOC101783745 (K4ACX6), SETIT_036841mg (K4AD84)
  hydroxymethylbilane = uroporphyrinogen III + H2O [RHEA:18965]
Step 4 of 4: uroporphyrinogen decarboxylase (EC 4.1.1.37). Genes: LOC101782983 (K3XIG8), LOC101753108 (K4AAX2)
  uroporphyrinogen III + 4 H(+) = coproporphyrinogen III + 4 CO2 [RHEA:19865]

Sub-pathway: protoporphyrinogen-IX from coproporphyrinogen-III (O2 route)
Step 1 of 1: coproporphyrinogen oxidase (EC 1.3.3.3). Genes: LOC101768063 (K3Y7V0), LOC101779110 (K3YIF1)
  coproporphyrinogen III + O2 + 2 H(+) = protoporphyrinogen IX + 2 CO2 + 2 H2O [RHEA:18257]

Sub-pathway: protoporphyrin-IX from protoporphyrinogen-IX
Step 1 of 1: protoporphyrinogen oxidase (EC 1.3.3.4). Genes: LOC101757191 (K3XGF3), LOC101781148 (K3Y6C6)
  protoporphyrinogen IX + 3 O2 = protoporphyrin IX + 3 H2O2 [RHEA:25576]

Not placed at a step:
Other members. Genes: LOC101760178 (K3YTM9), LOC101779932 (K3ZVM3)
